L-lysine degradation via saccharopine pathway in Legionella quinlivanii

Class: Amino-acid degradation. Proteins placed by automatic annotation (unreviewed entries).

Sub-pathway: glutaryl-CoA from L-lysine
Step 6 of 6: dihydrolipoyllysine-residue succinyltransferase (EC 2.3.1.61). Genes: sucB (Lqui_1012, A0A0W0Y5C9)
  N(6)-[(R)-dihydrolipoyl]-L-lysyl-[protein] + succinyl-CoA = N(6)-[(R)-S(8)-succinyldihydrolipoyl]-L-lysyl-[protein] + CoA [RHEA:15213]
